EMBL GEMs Pantoea septica LMG 5345: Threonine and Lysine Metabolism
Organism: Pantoea septica LMG 5345
14 reactions and 19 genes.
The model file names no subsystems; reactions are grouped by the subsystem or pathway that their identifiers have in BiGG, VMH, KEGG or MetaCyc, so a group may be only a fragment of its pathway.

1. Aspartate kinase (ASPK), EC 2.7.2.4
   L-Aspartate + ATP <=> 4-Phospho-L-aspartate + ADP  (cytosol)
   Genes: WP_033793182.1 or WP_084881963.1 or WP_084883617.1

2. Aspartate-semialdehyde dehydrogenase (ASAD), EC 1.2.1.11
   L-Aspartate 4-semialdehyde + NADP+ + Phosphate <=> 4-Phospho-L-aspartate + H+ + NADPH  (cytosol)
   Genes: WP_033791663.1 or WP_084886243.1

3. L-allo-threonine dehydrogenase (ATHRDHr), EC 1.1.1.381
   L-Allo-threonine + NADP+ <=> L-2-Amino-3-oxobutanoate + H+ + NADPH  (cytosol)
   Genes: WP_033790053.1

4. Homoserine dehydrogenase (NADPH) (HSDy), EC 1.1.1.3
   L-Homoserine + NADP+ <=> L-Aspartate 4-semialdehyde + H+ + NADPH  (cytosol)
   Genes: WP_084881963.1 or WP_084883617.1

5. Dihydrodipicolinate synthase (DHDPS)
   L-Aspartate 4-semialdehyde + Pyruvate => 2,3-Dihydrodipicolinate + H+ + 2 H2O  (cytosol)
   Genes: WP_033753807.1 or WP_084882005.1 or WP_084882195.1

6. Dihydrodipicolinate reductase (NADPH) (DHDPRy), EC 1.3.1.26
   2,3-Dihydrodipicolinate + H+ + NADPH => NADP+ + 2,3,4,5-Tetrahydrodipicolinate  (cytosol)
   Genes: WP_084881971.1

7. Tetrahydrodipicolinate succinylase (THDPS), EC 2.3.1.117
   H2O + Succinyl-CoA + 2,3,4,5-Tetrahydrodipicolinate => CoA + N-Succinyl-2-L-amino-6-oxoheptanedioate  (cytosol)
   Genes: dapD

8. Succinyldiaminopimelate transaminase (SDPTA), EC 2.6.1.17
   2-Oxoglutarate + N-Succinyl-LL-2,6-diaminoheptanedioate <=> L-Glutamate + N-Succinyl-2-L-amino-6-oxoheptanedioate  (cytosol)
   Genes: WP_033792573.1 or WP_084881914.1

9. Homoserine kinase (HSK), EC 2.7.1.39
   ATP + L-Homoserine => ADP + H+ + O-Phospho-L-homoserine  (cytosol)
   Genes: WP_033793601.1

10. Threonine synthase (THRS), EC 4.2.3.1
   H2O + O-Phospho-L-homoserine => Phosphate + L-Threonine  (cytosol)
   Genes: WP_084881964.1

11. Succinyl-diaminopimelate desuccinylase (SDPDS), EC 3.5.1.18
   H2O + N-Succinyl-LL-2,6-diaminoheptanedioate => LL-2,6-Diaminoheptanedioate + Succinate  (cytosol)
   Genes: WP_084884861.1

12. Diaminopimelate epimerase (DAPE), EC 5.1.1.7
   LL-2,6-Diaminoheptanedioate <=> Meso-2,6-Diaminoheptanedioate  (cytosol)
   Genes: WP_033793147.1

13. Diaminopimelate decarboxylase (DAPDC), EC 4.1.1.20
   Meso-2,6-Diaminoheptanedioate + H+ => CO2 + L-Lysine  (cytosol)
   Genes: WP_084882141.1

14. Lysine decarboxylase (LYSDC), EC 4.1.1.18
   H+ + L-Lysine => 1,5-Diaminopentane + CO2  (cytosol)
   Genes: WP_033793577.1

Genes: WP_033791663.1, WP_084886243.1, WP_033793182.1, WP_084881963.1, WP_084883617.1, WP_033790053.1, WP_084882141.1, WP_033793147.1, WP_084881971.1, WP_033753807.1, WP_084882005.1, WP_084882195.1, WP_033793601.1, WP_033793577.1, WP_084884861.1, WP_033792573.1, WP_084881914.1, dapD, WP_084881964.1